Tricarboxylic acid cycle in Arachnia propionica

Class: Carbohydrate metabolism. Proteins placed by automatic annotation (unreviewed entries).

Sub-pathway: (S)-malate from fumarate
Step 1 of 1: fumarate hydratase (EC 4.2.1.2). Genes: fumC (NCTC12967_01047, A0A3N4D4Q7)
  (S)-malate = fumarate + H2O [RHEA:12460]

Sub-pathway: isocitrate from oxaloacetate
Step 1 of 2: citrate synthase (unknown stereospecificity) (EC 2.3.3.16); citrate (Si)-synthase (EC 2.3.3.1). Genes: gltA2 (NCTC12967_01392, A0A3N4CUG0)
  oxaloacetate + acetyl-CoA + H2O = citrate + CoA + H(+) [RHEA:16845]
Step 2 of 2: aconitate hydratase (EC 4.2.1.3); 2-methylisocitrate dehydratase (EC 4.2.1.99). Genes: acnA (NCTC12967_01487, A0A3S4W718)
  citrate = D-threo-isocitrate [RHEA:10336]
  (2S,3R)-3-hydroxybutane-1,2,3-tricarboxylate = 2-methyl-cis-aconitate + H2O [RHEA:17941]

Sub-pathway: succinyl-CoA from 2-oxoglutarate (dehydrogenase route)
Step 1 of 1: dihydrolipoyllysine-residue succinyltransferase (EC 2.3.1.61); oxoglutarate dehydrogenase (succinyl-transferring) (EC 1.2.4.2). Genes: kgd (NCTC12967_01342, A0A448MY28)
  N(6)-[(R)-dihydrolipoyl]-L-lysyl-[protein] + succinyl-CoA = N(6)-[(R)-S(8)-succinyldihydrolipoyl]-L-lysyl-[protein] + CoA [RHEA:15213]
  N(6)-[(R)-lipoyl]-L-lysyl-[protein] + 2-oxoglutarate + H(+) = N(6)-[(R)-S(8)-succinyldihydrolipoyl]-L-lysyl-[protein] + CO2 [RHEA:12188]

Not placed at a step:
Other members. Genes: citZ (NCTC12967_01911, A0A3N4D7V2)
